Proline degradation in Candidatus Desulfofervidus auxilii HS1

Genome GCF_001577525.1 (Thermodesulfobacteriota); 1 of 2 orthologous groups present.

- AdhE, Succinate-semialdehyde dehydrogenase (COG1012; EC 1.2.1.16): HS1_RS04160 (WP_066061334.1, 473 aa), HS1_RS09715 (WP_082757775.1, 475 aa)
Not found in this genome: PutA (COG0506)
